Pathway: Cyanoamino acid metabolism - Stutzerimonas kunmingensis
KEGG pathway pkg00460
Organism: Stutzerimonas kunmingensis (Prokaryotes > Bacteria > other Gammaproteobacteria > Stutzerimonas)
Genes are placed on KEGG's reference pathway by orthology. The organism may not use every step.
Class: Metabolism > Metabolism of other amino acids

Reactions:
* L-Asparagine => L-Aspartate. L-Asparagine + H2O <=> L-Aspartate + Ammonia (R00485, EC 3.5.1.1). Catalysed by L-asparaginase: LW136_21340.
* 3-Cyano-L-alanine => gamma-Glutamyl-beta-cyanoalanine. 3-Cyano-L-alanine + L-Glutamate <=> gamma-Glutamyl-beta-cyanoalanine + H2O (R03970, EC 2.3.2.2). Catalysed by gamma-glutamyltranspeptidase / glutathione hydrolase: ggt (LW136_01285), ggt (LW136_06825).
* 3-Aminopropiononitrile => gamma-Glutamyl-beta-aminopropiononitrile. 3-Aminopropiononitrile + L-Glutamate <=> gamma-Glutamyl-beta-aminopropiononitrile + H2O (R03971, EC 2.3.2.2). Catalysed by gamma-glutamyltranspeptidase / glutathione hydrolase: ggt.
* Dhurrin => (S)-4-Hydroxymandelonitrile. Dhurrin + H2O <=> (S)-4-Hydroxymandelonitrile + beta-D-Glucose (R10035, EC 3.2.1.21). Catalysed by beta-glucosidase: bglX (LW136_15305).
* Glycine <=> L-Serine. 5,10-Methylenetetrahydrofolate + Glycine + H2O <=> Tetrahydrofolate + L-Serine (R00945, EC 2.1.2.1). Catalysed by glycine hydroxymethyltransferase: LW136_17590.
* Prunasin => Mandelonitrile. Prunasin + H2O <=> Mandelonitrile + D-Glucose (R02558, EC 3.2.1.21). Catalysed by beta-glucosidase: bglX.
* Amygdalin => Prunasin. Prunasin + D-Glucose <=> Amygdalin + H2O (R02985, EC 3.2.1.21). Catalysed by beta-glucosidase: bglX.
* Lotaustralin => (2R)-2-Hydroxy-2-methylbutanenitrile. Lotaustralin + H2O <=> (2R)-2-Hydroxy-2-methylbutanenitrile + beta-D-Glucose (R10039, EC 3.2.1.21). Catalysed by beta-glucosidase: bglX.
* Linamarin => Acetone cyanohydrin. Linamarin + H2O <=> Acetone cyanohydrin + beta-D-Glucose (R10040, EC 3.2.1.21). Catalysed by beta-glucosidase: bglX.
